TRNA-queuosine biosynthesis in Nitrococcus mobilis Nb-231

Class: tRNA modification. Proteins placed by automatic annotation (unreviewed entries).

Member: preQ1 synthase (EC 1.7.1.13). Genes: queF (NB231_16133, A4BM27)
  7-aminomethyl-7-carbaguanine + 2 NADP(+) = 7-cyano-7-carbaguanine + 2 NADPH + 3 H(+) [RHEA:13409]
Member: tRNA-guanosine(34) preQ1 transglycosylase (EC 2.4.2.29). Genes: tgt (NB231_00645, A4BSU0)
  7-aminomethyl-7-carbaguanine + guanosine(34) in tRNA = 7-aminomethyl-7-carbaguanosine(34) in tRNA + guanine [RHEA:24104]
Member: S-adenosylmethionine:tRNA ribosyltransferase-isomerase (EC 2.4.99.17). Genes: queA (NB231_00640, A4BST9)
  7-aminomethyl-7-carbaguanosine(34) in tRNA + S-adenosyl-L-methionine = epoxyqueuosine(34) in tRNA + adenine + L-methionine + 2 H(+) [RHEA:32155]
Member: epoxyqueuosine reductase (EC 1.17.99.6). Genes: queG (NB231_15438, A4BLN8)
  epoxyqueuosine(34) in tRNA + AH2 = queuosine(34) in tRNA + A + H2O [RHEA:32159]
